Organism: Rattus norvegicus

Inferred computationally, by protein orthology, from the curated human pathway; names of forms and residue numbers follow that pathway's proteins.

Steps in order:

Step 1. HAS1,2,3 mediate the polymerization and export of HA
Inputs: UDP-GlcA [cytosol] + UDP-GlcNAc [cytosol]
Outputs: HA [extracellular region] + 2 H+ [cytosol] + 2 UDP [cytosol]
Catalysed by: HAS1,2,3:Mg2+ [plasma membrane], hyaluronan synthase activity (EC 2.4.1.212)
Activated by: UTP [extracellular region] | UDP-Glc [extracellular region]
Where:
  UDP-GlcA = UDP-alpha-D-glucuronate(3-)
  UDP-GlcNAc = UDP-N-acetyl-alpha-D-glucosamine(2-)
  HAS1,2,3:Mg2+ = complex of HAS1,2,3, Mg2+
  HAS1,2,3 = any of HAS1, HAS3, HAS2
  UDP-Glc = UDP-alpha-D-glucose(2-)
Evidence (PubMed): 22343360, 37769351, 9083017, 35355017, 24847057, 8798544, 8798477, 28188289
Follows, from another pathway: GlcNAc1P is dephosphorylated to UDP-N-acetyl-glucosamine; UDP-glucose is oxidised to UDP-glucuronate
Followed by: step 2, step 3
Leads on, in another pathway, to: CEMIP hydrolyzes HA; SPAM1 randomly cleaves HA

Step 2. Receptor-mediated uptake of HA
Inputs: HYAL2 [plasma membrane] + HA [extracellular region] + CD44 [plasma membrane]
Outputs: HA:HAR:HYAL2 [plasma membrane]
Catalysed by: CD44 [plasma membrane], cargo receptor activity
Where:
  HA:HAR:HYAL2 = complex of HYAL2, HA, CD44
Evidence (PubMed): 17145755, 9601098, 15208308, 18434317, 1703543, 1426053, 8890751, 10037799
Follows, from another pathway: CEMIP hydrolyzes HA; SPAM1 randomly cleaves HA
Leads on, in another pathway, to: HA:HAR:HYAL2 binds to SLC9A1:p-CHP:Ca2+; HYAL2 hydrolyses HA into 20kDa fragments

Step 3. Growing HA is extruded from the cell by ABCC5
Inputs: HA polymer [cytosol]
Outputs: HA [extracellular region]
Catalysed by: ABCC5 [plasma membrane], transmembrane transporter activity
Evidence (PubMed): 17540771, 25699059

Participating genes (sub-pathways included) (18): Abcc5, Cd44, Cemip, Chp1, Gusb, Has1, Has2, Has3, Hexa, Hexb, Hyal1, Hyal2, Hyal3, Hyal4, Hyal5, LOC120102456, Slc17a5, Slc9a1

Pathway: Hyaluronan metabolism
Reactome R-RNO-2142845; GO: hyaluronan metabolic process (GO:0030212)

Part of: Glycosaminoglycan metabolism
Contains the pathways:
- Hyaluronan degradation

Evidence (PubMed): 15229478, 10930435, 19442142